Acetoin degradation in Alkalicoccobacillus porphyridii

Class: Ketone degradation. Proteins placed by automatic annotation (unreviewed entries).

Other members. Genes: FN960_00570 (A0A554A313), FN960_00580 (A0A554A339)
